# Carbon fixation pathways in prokaryotes - Turicimonas muris YL45
KEGG pathway tmuy00720
Organism: Turicimonas muris YL45 (Prokaryotes > Bacteria > Betaproteobacteria > Burkholderiales)
The steps and any description are KEGG's general ones. This genome's genes are matched to them by orthology.
Only part of this genome's gene assignments is listed here.
Class: Metabolism > Energy metabolism

[Reactions]
- Acetyl-CoA => Malonyl-CoA. ATP + Acetyl-CoA + HCO3- <=> ADP + Orthophosphate + Malonyl-CoA (R00742, EC 6.4.1.2). Catalysed by acetyl-CoA carboxylase, biotin carboxylase subunit: accC (I5Q81_03750).
- Fumarate <=> (S)-Malate. (S)-Malate <=> Fumarate + H2O (R01082, EC 4.2.1.2). Catalysed by fumarate hydratase, class II: fumC (I5Q81_07755).
- Succinate => Succinyl-CoA. ATP + Succinate + CoA <=> ADP + Orthophosphate + Succinyl-CoA (R00405, EC 6.2.1.5). Catalysed by succinyl-CoA synthetase alpha subunit: sucD (I5Q81_08345).
